One subsystem of Path2Models BMID000000141272, a genome-scale metabolic model of Nitrosopumilus maritimus (strain SCM1): 10 reactions and 11 genes.
The model assigns no subsystems; reactions are grouped by the KEGG pathway of their KEGG reaction, so a group may be only a fragment of its pathway. Arrows are two-way because the pipeline did not curate directions.

1. O3-acetyl-L-serine:hydrogen-sulfide 2-amino-2-carboxyethyltransferase, EC 2.5.1.47, 2.5.1.49, 2.5.1.65, 4.2.99.8
   acetate + L-cysteine zwitterion <=> O-acetyl-L-serine zwitterion + hydrogen sulfide  (intracellular)
   Genes: NMAR_RS03585 [Nmar_0670]

2. hydrogen-sulfide:NADP+ oxidoreductase, EC 1.8.1.2, 1.8.2.2
   3 H2O + 3 NADP(+) + hydrogen sulfide <=> 3 H(+) + 3 NADPH + HSO(3)(-)  (intracellular)
   Genes: NMAR_RS03635 [Nmar_0679] or MetaCyc_GI3J_704_MONOMER

3. adenosine 3',5'-bisphosphate,sulfite:oxidized-thioredoxin oxidoreductase (3'-phosphoadenosine-5'-phosphosulfate -forming), EC 1.8.4.8
   H(+) + thioredoxin disulfide + adenosine 3',5'-bisphosphate + HSO(3)(-) <=> thioredoxin + 3'-phosphoadenosine-5'-phosphosulfate  (intracellular)
   Genes: NMAR_RS00255 [Nmar_0049] or MetaCyc_GI3J_49_MONOMER

4. ATP:adenylylsulfate 3'-phosphotransferase, EC 2.7.1.25
   H(+) + 3'-phosphoadenosine-5'-phosphosulfate + ADP <=> adenosine 5'-phosphosulfate + ATP  (intracellular)
   Genes: cysC [Nmar_0023] or NMAR_RS00130 [Nmar_0024] or MetaCyc_GI3J_23_MONOMER

5. ATP:sulfate adenylyltransferase, EC 2.7.7.4
   H(+) + ATP + sulfate <=> diphosphate(3-) + adenosine 5'-phosphosulfate  (intracellular)
   Genes: sat [Nmar_0050] or MetaCyc_GI3J_50_MONOMER or MetaCyc_GI3J_1065_MONOMER

6. 3'-Phospho-5'-adenylyl sulfate 3'-phosphohydrolase, EC 3.1.3.7
   H2O + 3'-phosphoadenosine-5'-phosphosulfate <=> adenosine 5'-phosphosulfate + phosphate  (intracellular)
   Genes: NMAR_RS00130 [Nmar_0024] or cysC [Nmar_0023]

7. ADP:sulfate adenylyltransferase, EC 2.7.7.5
   H(+) + sulfate + ADP <=> adenosine 5'-phosphosulfate + phosphate  (intracellular)
   Genes: sat [Nmar_0050]

8. Adenylylsulfate sulfohydrolase, EC 3.6.2.1
   H2O + adenosine 5'-phosphosulfate <=> 2 H(+) + AMP + sulfate  (intracellular)
   Genes: sat [Nmar_0050]

9. Hydrogen-sulfide:ferredoxin oxidoreductase, EC 1.8.7.1
   8 H(+) + 3 reduced ferredoxin + HSO(3)(-) <=> 3 oxidized ferredoxin + 3 H2O + hydrogen sulfide  (intracellular)
   Genes: NMAR_RS03635 [Nmar_0679] or MetaCyc_GI3J_704_MONOMER

10. hydrogen-sulfide:acceptor oxidoreductase, EC 1.8.99.1
   3 H2O + hydrogen sulfide + an oxidized electron acceptor <=> 6 H(+) + AH2 + HSO(3)(-)  (intracellular)
   Genes: NMAR_RS03635 [Nmar_0679]

Genes: sat, MetaCyc_GI3J_50_MONOMER, MetaCyc_GI3J_1065_MONOMER, cysC, NMAR_RS00130, MetaCyc_GI3J_23_MONOMER, NMAR_RS03585, NMAR_RS00255, MetaCyc_GI3J_49_MONOMER, NMAR_RS03635, MetaCyc_GI3J_704_MONOMER

Subsystem: Sulfur metabolism